L-leucine biosynthesis in Geodermatophilus sabuli

Class: Amino-acid biosynthesis. Proteins placed by automatic annotation (unreviewed entries).

Sub-pathway: L-leucine from 3-methyl-2-oxobutanoate
Step 1 of 4: 2-isopropylmalate synthase (EC 2.3.3.13). Genes: leuA (SAMN06893097_10587, A0A285ECN6), leuA (GCU56_14825, A0A7K3W3B6)
  3-methyl-2-oxobutanoate + acetyl-CoA + H2O = (2S)-2-isopropylmalate + CoA + H(+) [RHEA:21524]
Step 2 of 4: 3-isopropylmalate dehydratase (EC 4.2.1.33). Genes: leuD (SAMN06893097_11327, A0A285EIL7), leuC (SAMN06893097_11326, A0A285EL70), leuC (GCU56_06310, A0A7K3VZG3), leuD (GCU56_06315, A0A7K3VZY6), leuC (GCU56_14735, A0A7K3W370)
  (2R,3S)-3-isopropylmalate = (2S)-2-isopropylmalate [RHEA:32287]
Step 3 of 4: 3-isopropylmalate dehydrogenase (EC 1.1.1.85). Genes: leuB (SAMN06893097_11314, A0A285EIL3), leuB (GCU56_06230, A0A7K3VYH1)
  (2R,3S)-3-isopropylmalate + NAD(+) = 4-methyl-2-oxopentanoate + CO2 + NADH [RHEA:32271]
Step 4 of 4: branched-chain-amino-acid transaminase (EC 2.6.1.42). Genes: GCU56_06800 (A0A7K3VY61)
  L-isoleucine + 2-oxoglutarate = (S)-3-methyl-2-oxopentanoate + L-glutamate [RHEA:24801]
  L-leucine + 2-oxoglutarate = 4-methyl-2-oxopentanoate + L-glutamate [RHEA:18321]
  L-valine + 2-oxoglutarate = 3-methyl-2-oxobutanoate + L-glutamate [RHEA:24813]
Step 4 of 4: branched-chain-amino-acid transaminase (EC 2.6.1.42). Genes: SAMN06893097_113126 (A0A285ELH7)
  L-valine + 2-oxoglutarate = 3-methyl-2-oxobutanoate + L-glutamate [RHEA:24813]
  L-isoleucine + 2-oxoglutarate = (S)-3-methyl-2-oxopentanoate + L-glutamate [RHEA:24801]
  L-leucine + 2-oxoglutarate = 4-methyl-2-oxopentanoate + L-glutamate [RHEA:18321]
